# Peptidoglycan biosynthesis - Selenomonas sputigena
KEGG pathway ssg00550
Organism: Selenomonas sputigena (Prokaryotes > Bacteria > other Bacillota > Selenomonas)
The steps and any description are KEGG's general ones. This genome's genes are matched to them by orthology.
Class: Metabolism > Glycan biosynthesis and metabolism

Reactions:
* UDP-N-acetyl-alpha-D-glucosamine => UDP-N-acetyl-3-(1-carboxyvinyl)-D-glucosamine. Phosphoenolpyruvate + UDP-N-acetyl-alpha-D-glucosamine <=> UDP-N-acetyl-3-(1-carboxyvinyl)-D-glucosamine + Orthophosphate (R00660, EC 2.5.1.7). Catalysed by UDP-N-acetylglucosamine 1-carboxyvinyltransferase: Selsp_0226.
* UDP-N-acetyl-3-(1-carboxyvinyl)-D-glucosamine => UDP-N-acetylmuramate. UDP-N-acetylmuramate + NAD+ <=> UDP-N-acetyl-3-(1-carboxyvinyl)-D-glucosamine + NADH + H+ (R03191, EC 1.3.1.98). Catalysed by UDP-N-acetylmuramate dehydrogenase: Selsp_1156.
* UDP-N-acetylmuramate => UDP-N-acetylmuramoyl-L-alanine. ATP + UDP-N-acetylmuramate + L-Alanine <=> ADP + Orthophosphate + UDP-N-acetylmuramoyl-L-alanine (R03193, EC 6.3.2.8). Catalysed by UDP-N-acetylmuramate--alanine ligase: Selsp_1819.
* UDP-N-acetylmuramoyl-L-alanine => UDP-N-acetylmuramoyl-L-alanyl-D-glutamate. ATP + UDP-N-acetylmuramoyl-L-alanine + D-Glutamate <=> ADP + Orthophosphate + UDP-N-acetylmuramoyl-L-alanyl-D-glutamate (R02783, EC 6.3.2.9). Catalysed by UDP-N-acetylmuramoylalanine--D-glutamate ligase: Selsp_1821.
* UDPMurNAc(oyl-L-Ala-D-gamma-Glu-L-Lys-D-Ala-D-Ala) + di-trans,poly-cis-Undecaprenyl phosphate => MurAc(oyl-L-Ala-D-gamma-Glu-L-Lys-D-Ala-D-Ala)-diphospho-undecaprenol. UDPMurNAc(oyl-L-Ala-D-gamma-Glu-L-Lys-D-Ala-D-Ala) + di-trans,poly-cis-Undecaprenyl phosphate <=> UMP + MurAc(oyl-L-Ala-D-gamma-Glu-L-Lys-D-Ala-D-Ala)-diphospho-undecaprenol (R05629, EC 2.7.8.13). Catalysed by phospho-N-acetylmuramoyl-pentapeptide-transferase: Selsp_1822.
* MurAc(oyl-L-Ala-D-gamma-Glu-L-Lys-D-Ala-D-Ala)-diphospho-undecaprenol => Undecaprenyl-diphospho-N-acetylmuramoyl-(N-acetylglucosamine)-L-alanyl-gamma-D-glutamyl-L-lysyl-D-alanyl-D-alanine. MurAc(oyl-L-Ala-D-gamma-Glu-L-Lys-D-Ala-D-Ala)-diphospho-undecaprenol + UDP-N-acetyl-alpha-D-glucosamine <=> Undecaprenyl-diphospho-N-acetylmuramoyl-(N-acetylglucosamine)-L-alanyl-gamma-D-glutamyl-L-lysyl-D-alanyl-D-alanine + UDP (R05662, EC 2.4.1.227). Catalysed by UDP-N-acetylglucosamine--N-acetylmuramyl-(pentapeptide) pyrophosphoryl-undecaprenol N-acetylglucosamine transferase: Selsp_1820.
* UDP-N-acetylmuramoyl-L-alanyl-D-glutamate => UDP-N-acetylmuramoyl-L-alanyl-gamma-D-glutamyl-meso-2,6-diaminopimelate. ATP + UDP-N-acetylmuramoyl-L-alanyl-D-glutamate + meso-2,6-Diaminoheptanedioate <=> ADP + Orthophosphate + UDP-N-acetylmuramoyl-L-alanyl-gamma-D-glutamyl-meso-2,6-diaminopimelate (R02788, EC 6.3.2.13). Catalysed by MurE/MurF fusion protein: Selsp_1823.
* UDP-N-acetylmuramoyl-L-alanyl-gamma-D-glutamyl-meso-2,6-diaminopimelate + D-Alanyl-D-alanine => UDP-N-acetylmuramoyl-L-alanyl-D-glutamyl-6-carboxy-L-lysyl-D-alanyl-D-alanine. ATP + UDP-N-acetylmuramoyl-L-alanyl-gamma-D-glutamyl-meso-2,6-diaminopimelate + D-Alanyl-D-alanine <=> ADP + Orthophosphate + UDP-N-acetylmuramoyl-L-alanyl-D-glutamyl-6-carboxy-L-lysyl-D-alanyl-D-alanine (R04617, EC 6.3.2.10). Catalysed by MurE/MurF fusion protein: Selsp_1823.
* UDP-N-acetylmuramoyl-L-alanyl-D-glutamyl-6-carboxy-L-lysyl-D-alanyl-D-alanine + di-trans,poly-cis-Undecaprenyl phosphate => Undecaprenyl-diphospho-N-acetylmuramoyl-L-alanyl-D-glutamyl-meso-2,6-diaminopimeloyl-D-alanyl-D-alanine. UDP-N-acetylmuramoyl-L-alanyl-D-glutamyl-6-carboxy-L-lysyl-D-alanyl-D-alanine + di-trans,poly-cis-Undecaprenyl phosphate <=> UMP + Undecaprenyl-diphospho-N-acetylmuramoyl-L-alanyl-D-glutamyl-meso-2,6-diaminopimeloyl-D-alanyl-D-alanine (R05630, EC 2.7.8.13). Catalysed by phospho-N-acetylmuramoyl-pentapeptide-transferase: Selsp_1822.
* Undecaprenyl-diphospho-N-acetylmuramoyl-L-alanyl-D-glutamyl-meso-2,6-diaminopimeloyl-D-alanyl-D-alanine => Undecaprenyl-diphospho-N-acetylmuramoyl-(N-acetylglucosamine)-L-alanyl-D-glutamyl-meso-2,6-diaminopimeloyl-D-alanyl-D-alanine. Undecaprenyl-diphospho-N-acetylmuramoyl-L-alanyl-D-glutamyl-meso-2,6-diaminopimeloyl-D-alanyl-D-alanine + UDP-N-acetyl-alpha-D-glucosamine <=> Undecaprenyl-diphospho-N-acetylmuramoyl-(N-acetylglucosamine)-L-alanyl-D-glutamyl-meso-2,6-diaminopimeloyl-D-alanyl-D-alanine + UDP (R05032, EC 2.4.1.227). Catalysed by UDP-N-acetylglucosamine--N-acetylmuramyl-(pentapeptide) pyrophosphoryl-undecaprenol N-acetylglucosamine transferase: Selsp_1820.
* UDP-N-acetyl-3-(1-carboxyvinyl)-D-glucosamine => UDP-N-acetylmuramate. UDP-N-acetylmuramate + NADP+ <=> UDP-N-acetyl-3-(1-carboxyvinyl)-D-glucosamine + NADPH + H+ (R03192, EC 1.3.1.98). Catalysed by UDP-N-acetylmuramate dehydrogenase: Selsp_1156.
* D-Alanine <=> D-Alanyl-D-alanine. ATP + 2 D-Alanine <=> ADP + Orthophosphate + D-Alanyl-D-alanine (R01150, EC 6.3.2.4). Catalysed by D-alanine-D-alanine ligase: Selsp_1818.
* trans,trans-Farnesyl diphosphate => di-trans,poly-cis-Undecaprenyl diphosphate. trans,trans-Farnesyl diphosphate + 8 Isopentenyl diphosphate <=> di-trans,poly-cis-Undecaprenyl diphosphate + 8 Diphosphate (R06447, EC 2.5.1.31). Catalysed by undecaprenyl diphosphate synthase: Selsp_1439.
* di-trans,poly-cis-Undecaprenyl diphosphate => di-trans,poly-cis-Undecaprenyl phosphate. di-trans,poly-cis-Undecaprenyl diphosphate + H2O <=> di-trans,poly-cis-Undecaprenyl phosphate + Orthophosphate (R05627, EC 3.6.1.27). Catalysed by undecaprenyl-diphosphatase: Selsp_0699.

Other genes on the map:
* Selsp_1083: penicillin-binding protein, 1A family [K05366; EC 2.4.99.28, 3.4.16.4]
* Selsp_1112: cell cycle protein [K03588; EC 2.4.99.28]
* Selsp_1575: cell cycle protein [K03588; EC 2.4.99.28]
* Selsp_0424: rod shape-determining protein RodA [K05837; EC 2.4.99.28]
* Selsp_0420: penicillin-binding protein 2 [K05515; EC 3.4.16.4]
* Selsp_2113: Peptidoglycan glycosyltransferase [K08384]
* Selsp_1113: Peptidoglycan glycosyltransferase [K05364]
* Selsp_0446: Serine-type D-Ala-D-Ala carboxypeptidase [K07258; EC 3.4.16.4]
* Selsp_2071: Serine-type D-Ala-D-Ala carboxypeptidase [K07258; EC 3.4.16.4]
